One subsystem of 293424.21 (emmamglass/bacterialvaginosis_interactions), a genome-scale metabolic model of uncultured Gardnerella sp.: 13 reactions and 10 genes.
The model file names no subsystems; reactions are grouped by the subsystem or pathway that their identifiers have in BiGG, VMH, KEGG or MetaCyc, so a group may be only a fragment of its pathway.
The model names genes by KEGG entries, such as lor:AYI71_00910. These are probably homologs, not this organism's own genes.

1. Hydroxymethylglutaryl-Coa Reductase, EC 1.1.1.88
   Mevalonic acid + 2 NAD + CoA <=> HMG-CoA + 2 NADH + 2 H+  (cytosol)
   Genes: lor:AYI71_00910

2. Cdp-Me Kinase, EC 2.7.1.148
   4--cytidine5-diphospho-2-C-methyl-D-erythritol + ATP <=> 2-phospho-4--cytidine5-diphospho-2-C-methyl-D-erythritol + ADP + H+  (cytosol)
   Genes: lrt:LRI_1740

3. Atp:(R)-5-Phosphomevalonate Phosphotransferase, EC 2.7.4.2
   5-phosphomevalonate + ATP + H+ <=> ADP + 5-diphosphomevalonate  (cytosol)
   Genes: lru:HMPREF0538_22182

4. Atp:(R)-5-Diphosphomevalonate Carboxy-Lyase (Adding Atp; Isopentenyl-Diphosphate-Forming), EC 4.1.1.33
   5-diphosphomevalonate + ATP => Isopentenyldiphosphate + ADP + Phosphate + CO2  (cytosol)
   Genes: lrr:N134_04955

5. Heppp Synthase, EC 2.5.1.30
   Farnesyldiphosphate + 4 Isopentenyldiphosphate => all-trans-Heptaprenyl diphosphate + 4 PPi + 4 H+  (cytosol)
   Genes: lru:HMPREF0538_20140

6. Di-Trans,Poly-Cis-Decaprenyl-Diphosphate:Isopentenyl-Diphosphate, EC 2.5.1.31
   trans,trans,cis-Geranylgeranyl diphosphate + 7 Isopentenyldiphosphate => Bactoprenyl diphosphate + 7 PPi + 7 H+  (cytosol)
   Genes: lor:AYI71_00675

7. (2E,6E)-farnesyl diphosphate synthase, EC 2.5.1.10
   Geranyldiphosphate + Isopentenyldiphosphate => PPi + H+ + Farnesyldiphosphate  (cytosol)
   Genes: lmu:LBLM1_03510

8. Trans,Trans-Farnesyl-Diphosphate:Isopentenyl-Diphosphate Farnesyltranstransferase, EC 2.5.1.29
   Isopentenyldiphosphate + Farnesyldiphosphate => Geranylgeranyl diphosphate + PPi + H+  (cytosol)
   Genes: lmu:LBLM1_03510

9. (2E,6E)-farnesyl diphosphate synthetase, EC 2.5.1.1
   Isopentenyldiphosphate + DMAPP => PPi + H+ + Geranyldiphosphate  (cytosol)
   Genes: lmu:LBLM1_03510

10. Isopentenylpyrophosphate Isomerase, EC 5.3.3.2
   Isopentenyldiphosphate <=> DMAPP  (cytosol)
   Genes: lrt:LRI_1057

11. (E)-4-hydroxy-3-methylbut-2-en-1-yl-diphosphate:oxidized ferredoxin, EC 1.17.7.1
   2-C-methyl-D-erythritol2-4-cyclodiphosphate + 2 Reducedferredoxin + 2 H+ <=> 2 Oxidizedferredoxin + H2O + 1-Hydroxy-2-methyl-2-butenyl 4-diphosphate  (cytosol)
   Genes: azz:DEW08_08080

12. (E)-4-hydroxy-3-methylbut-2-en-1-yl diphosphate reductase, EC 1.17.1.2
   1-Hydroxy-2-methyl-2-butenyl 4-diphosphate + NADH + H+ => DMAPP + H2O + NAD  (cytosol)
   Genes: sth:STH1670

13. (E)-4-hydroxy-3-methylbut-2-en-1-yl diphosphate reductase, EC 1.17.1.2
   NADPH + H+ + 1-Hydroxy-2-methyl-2-butenyl 4-diphosphate => H2O + NADP + Isopentenyldiphosphate  (cytosol)
   Genes: sth:STH1670

Genes: lrr:N134_04955, lor:AYI71_00910, lru:HMPREF0538_20140, sth:STH1670, lrt:LRI_1740, lor:AYI71_00675, lru:HMPREF0538_22182, azz:DEW08_08080, lmu:LBLM1_03510, lrt:LRI_1057

Subsystem: Terpenoid backbone biosynthesis